A KEGG organism pathway
Organism: Microcaldota archaeon (Prokaryotes > Archaea > Microcaldota > unclassified Microcaldota)
The steps and any description are KEGG's general ones. This genome's genes are matched to them by orthology.
Only part of this genome's gene assignments is listed here.

## Genes
ARM1_0362: DNA primase [K02316; EC 2.7.7.101]
ARM1_0433: DNA polymerase, archaea type [K02319; EC 2.7.7.7]
ARM1_0486: DNA polymerase II large subunit [K02322; EC 2.7.7.7]
ARM1_0487: DNA polymerase II small subunit [K02323; EC 2.7.7.7]
ARM1_0472: DNA primase small subunit [K02683; EC 2.7.7.102]
ARM1_0492: ribonuclease HII [K03470; EC 3.1.26.4]
ARM1_0341: flap endonuclease-1 [K04799; EC 3.1.-.-]
ARM1_0131: replication factor C large subunit [K04800]
ARM1_0500: replication factor C small subunit [K04801]
ARM1_0248: proliferating cell nuclear antigen [K04802]
ARM1_0018: replicative DNA helicase Mcm [K10726; EC 5.6.2.3]

The pathway described above: DNA replication - Microcaldota archaeon
KEGG pathway marv03030
Class: Genetic Information Processing > Replication and repair
